AMP biosynthesis via salvage pathway in Polaribacter porphyrae

Class: Purine metabolism. Proteins placed by automatic annotation (unreviewed entries).

Sub-pathway: AMP from ADP
Step 1 of 1: adenylate kinase (EC 2.7.4.3). Genes: adk (BTO18_09155, A0A2S7WP02)
  AMP + ATP = 2 ADP [RHEA:12973]
